MapMan bin: Protein homeostasis > autophagy > phagophore expansion > ATG12-ATG5-ATG16 conjugation system > ATG12-conjugation E2 protein (ATG10)
Species: Setaria italica
Database: MapMan bin assignment (PLAZA 5.0)
Identifier: 19.3.3.3.4
Parent bin: Protein homeostasis > autophagy > phagophore expansion > ATG12-ATG5-ATG16 conjugation system

Genes assigned to this bin (1):
- Seita.7G153000
